Regulation of lipolysis in adipocytes - Chionomys nivalis (European snow vole)
KEGG pathway cnl04923
Organism: Chionomys nivalis (European snow vole) (Eukaryotes > Animals > Mammals > Rodents)
The steps and any description are KEGG's general ones. This genome's genes are matched to them by orthology.
Only part of this genome's gene assignments is listed here.
Class: Organismal Systems > Endocrine system

## Interactions and regulation (reference wiring, genes placed by orthology)
* Key: -> activation, -| inhibition, => induced expression, =| repressed expression, --- binding, -+- dissociation, ..> indirect effect, -/- lost interaction, ... state change.
* Corticosterone => Pnpla2 (indirect effect)
* Pnpla2 --- Abhd5
* L-Adrenaline -> Adrb1/Adrb2
* Adrb1/Adrb2 -> 130881613 [GNAS]
* 130881613 [GNAS] -> Adcy1 group (Adcy1, Adcy2, Adcy3, Adcy4, Adcy5, Adcy6, Adcy7, Adcy8, Adcy9)
* Adcy1 group -> 3',5'-Cyclic AMP
* 3',5'-Cyclic AMP -> Prkaca/Prkacb
* Prkaca/Prkacb -> Plin1; Lipe (phosphorylation)
* L-Noradrenaline -> Adrb1/Adrb2
* Nppa -> Npr1
* Npr1 -> 3',5'-Cyclic GMP
* 3',5'-Cyclic GMP -> Prkg1/Prkg2
* Prkg1/Prkg2 -> Plin1; Lipe (phosphorylation)
* Ins -> Insr
* Insr -> Irs1 group (Irs1, Irs2, Irs4, 130871688 [IRS3])
* Insr =| Pnpla2 (indirect effect)
* Irs1 group -> Pik3ca group (Pik3ca, Pik3cb, Pik3cd, Pik3r2, Pik3r3, Pik3r1)
* Pik3ca group -> Akt2/Akt3/Akt1 (indirect effect)
* Adenosine -> Adora1
* Adora1 -> Gnai1/Gnai2/Gnai3
* Gnai1/Gnai2/Gnai3 -| Adcy1 group
* Prostaglandin E2 -> Ptger3
* Ptger3 -> Gnai1/Gnai2/Gnai3
* Npy -> Npy1r
* Npy1r -> Gnai1/Gnai2/Gnai3

## Genes
* Ptgs1 (130864518): prostaglandin-endoperoxide synthase 1 [K00509; EC 1.14.99.1]
* Pik3ca (130865845): phosphatidylinositol-4,5-bisphosphate 3-kinase catalytic subunit alpha/beta/delta [K00922; EC 2.7.1.153]
* Pik3cb (130873443): phosphatidylinositol-4,5-bisphosphate 3-kinase catalytic subunit alpha/beta/delta [K00922; EC 2.7.1.153]
* Pik3cd (130883854): phosphatidylinositol-4,5-bisphosphate 3-kinase catalytic subunit alpha/beta/delta [K00922; EC 2.7.1.153]
* Mgll (130871969): acylglycerol lipase [K01054; EC 3.1.1.23]
* Pik3r2 (130862594): phosphoinositide-3-kinase regulatory subunit alpha/beta/delta [K02649]
* Pik3r3 (130883455): phosphoinositide-3-kinase regulatory subunit alpha/beta/delta [K02649]
* Pik3r1 (130887180): phosphoinositide-3-kinase regulatory subunit alpha/beta/delta [K02649]
* Adrb1 (130879022): adrenergic receptor beta-1 [K04141]
* Adrb2 (130886754): adrenergic receptor beta-2 [K04142]
* Npy1r (130862814): neuropeptide Y receptor type 1 [K04204]
* Ptger3 (130889501): prostaglandin E receptor 3 [K04260]
* Adora1 (130874312): adenosine receptor A1 [K04265]
* Prkaca (130863702): protein kinase A [K04345; EC 2.7.11.11]
* Prkacb (130889394): protein kinase A [K04345; EC 2.7.11.11]
* Akt2 (130862153): RAC serine/threonine-protein kinase [K04456; EC 2.7.11.1]
* Akt3 (130874822): RAC serine/threonine-protein kinase [K04456; EC 2.7.11.1]
* Akt1 (130882484): RAC serine/threonine-protein kinase [K04456; EC 2.7.11.1]
* Ins (130880751): insulin [K04526]
* Insr (130870894): insulin receptor [K04527; EC 2.7.10.1]
* Gnai1 (130866963): guanine nucleotide-binding protein G(i) subunit alpha [K04630]
* Gnai2 (130872781): guanine nucleotide-binding protein G(i) subunit alpha [K04630]
* Gnai3 (130890223): guanine nucleotide-binding protein G(i) subunit alpha [K04630]
* 130881613: guanine nucleotide-binding protein G(s) subunit alpha [K04632]
* Npy (130884388): neuropeptide Y [K05232]
* Tshb (130890210): thyrotropin subunit beta [K05251]
* Irs2 (130862700): insulin receptor substrate 2 [K07187]
* Lipe (130869480): hormone-sensitive lipase [K07188; EC 3.1.1.79]
* Prkg1 (130879118): cGMP-dependent protein kinase 1 [K07376; EC 2.7.11.12]
* Adcy1 (130875491): adenylate cyclase 1 [K08041; EC 4.6.1.1]
* Adcy2 (130887307): adenylate cyclase 2 [K08042; EC 4.6.1.1]
* Adcy3 (130873203): adenylate cyclase 3 [K08043; EC 4.6.1.1]
* Adcy4 (130885219): adenylate cyclase 4 [K08044; EC 4.6.1.1]
* Adcy5 (130871078): adenylate cyclase 5 [K08045; EC 4.6.1.1]
* Adcy6 (130888520): adenylate cyclase 6 [K08046; EC 4.6.1.1]
* Adcy7 (130863342): adenylate cyclase 7 [K08047; EC 4.6.1.1]
* Adcy8 (130888580): adenylate cyclase 8 [K08048; EC 4.6.1.1]
* Adcy9 (130876878): adenylate cyclase 9 [K08049; EC 4.6.1.1]
* Cga (130888219): glycoprotein hormones alpha chain [K08522]
* Plin1 (130865026): perilipin-1 [K08768]
* Aqp7 (130887961): aquaporin-7 [K08771]
* Ptgs2 (130875034): prostaglandin-endoperoxide synthase 2 [K11987; EC 1.14.99.1]
* Npr1 (130889795): atrial natriuretic peptide receptor 1 [K12323; EC 4.6.1.2]
* Nppa (130884438): natriuretic peptide A [K12334]
* Abhd5 (130873752): abhydrolase domain-containing protein 5 [K13699; EC 2.3.1.51]
* Irs1 (130867495): insulin receptor substrate 1 [K16172]
* Pnpla2 (130880619): patatin-like phospholipase domain-containing protein 2 [K16816; EC 3.1.1.3]
* 130871688: insulin receptor substrate 3 [K17445]
* Irs4 (130867847): insulin receptor substrate 4 [K17446]
* Prkg2 (130876450): cGMP-dependent protein kinase 2 [K19477; EC 2.7.11.12]
